Heme O biosynthesis in Ferrimonas balearica DSM 9799

Class: Porphyrin-containing compound metabolism. Proteins placed by automatic annotation (unreviewed entries).

Sub-pathway: heme O from protoheme
Step 1 of 1: heme o synthase (EC 2.5.1.141). Genes: cyoE (Fbal_0193, E1SL13)
  heme b + (2E,6E)-farnesyl diphosphate + H2O = Fe(II)-heme o + diphosphate [RHEA:28070]
